A KEGG organism pathway
Organism: Paenacidovorax monticola (Prokaryotes > Bacteria > Betaproteobacteria > Paenacidovorax)
Genes are placed on KEGG's reference pathway by orthology. The organism may not use every step.

Reactions:
* 4-Maleylacetoacetate <=> 4-Fumarylacetoacetate (R03181, EC 5.2.1.2). Catalysed by maleylacetoacetate isomerase: maiA (H9L24_04295).
* 4-Fumarylacetoacetate => Fumarate + Acetoacetate. Acetoacetate + Fumarate <=> 4-Fumarylacetoacetate + H2O (R01364, EC 3.7.1.2). Catalysed by fumarylacetoacetase: fahA (H9L24_14400); fumarylacetoacetate (FAA) hydrolase: H9L24_13595.
* Acrylamide => Acrylic acid. Acrylic acid + Ammonia <=> Acrylamide + H2O (R05551, EC 3.5.1.4). Catalysed by amidase: H9L24_00910, H9L24_01680, H9L24_12590, H9L24_14830.
* 3-Vinylcatechol => 2-Hydroxy-6-oxoocta-2,4,7-trienoate. 3-Vinylcatechol + Oxygen <=> 2-Hydroxy-6-oxoocta-2,4,7-trienoate (R05404, EC 1.13.11.2). Catalysed by catechol 2,3-dioxygenase: H9L24_14225.
* 2-Hydroxy-6-oxoocta-2,4,7-trienoate => Acrylic acid + 2-Hydroxy-2,4-pentadienoate. 2-Hydroxy-6-oxoocta-2,4,7-trienoate + H2O <=> 2-Hydroxy-2,4-pentadienoate + Acrylic acid (R05362, EC 3.7.1.9). Catalysed by 2-hydroxymuconate-semialdehyde hydrolase: H9L24_14210.
* 2-Phenylacetamide => Phenylacetic acid. 2-Phenylacetamide + H2O <=> Phenylacetic acid + Ammonia (R02540, EC 3.5.1.4). Catalysed by amidase: H9L24_00910, H9L24_01680, H9L24_12590, H9L24_14830.
* Phenylacetonitrile => Phenylacetic acid. Phenylacetonitrile + 2 H2O <=> Phenylacetic acid + Ammonia (R07855, EC 3.5.5.1). Catalysed by nitrilase: H9L24_13140.

This pathway is Styrene degradation - Paenacidovorax monticola.
KEGG pathway amon00643
Class: Metabolism > Xenobiotics biodegradation and metabolism
